Organism: Corynebacterium pseudotuberculosis C231. Proteins placed by automatic annotation (unreviewed entries).

Sub-pathway: betaine aldehyde from choline (cytochrome c reductase route)
Step 1 of 1: choline dehydrogenase (EC 1.1.99.1). Genes: betA (CPC231_09030, D9QCF5)
  choline + A = betaine aldehyde + AH2 [RHEA:17433]

Pathway: betaine biosynthesis via choline pathway (amine and polyamine biosynthesis) in Corynebacterium pseudotuberculosis C231.
